CTP biosynthesis via de novo pathway in Pseudovibrio axinellae

Class: Pyrimidine metabolism. Proteins placed by automatic annotation (unreviewed entries).

Sub-pathway: UDP from UMP (UMPK route)
Step 1 of 1: UMP kinase (EC 2.7.4.22). Genes: pyrH (PsAD2_00308, A0A166B4F6)
  UMP + ATP = UDP + ADP [RHEA:24400]

Sub-pathway: CTP from UDP
Step 2 of 2: CTP synthase (glutamine hydrolyzing) (EC 6.3.4.2). Genes: pyrG (PsAD2_00335, A0A161VCJ6)
  UTP + L-glutamine + ATP + H2O = CTP + L-glutamate + ADP + phosphate + 2 H(+) [RHEA:26426]
  UTP + NH4(+) + ATP = CTP + ADP + phosphate + 2 H(+) [RHEA:16597]
  L-glutamine + H2O = L-glutamate + NH4(+) [RHEA:15889]
